A KEGG organism pathway
Organism: Rickettsia typhi B9991CWPP (Prokaryotes > Bacteria > Alphaproteobacteria > Rickettsia)
Genes are placed on KEGG's reference pathway by orthology. The organism may not use every step.

Reaction sequence 1 (genes listed for only part of it)
Step 1: UDP-N-acetyl-alpha-D-glucosamine => UDP-3-O-(3-hydroxytetradecanoyl)-N-acetylglucosamine. (3R)-3-Hydroxytetradecanoyl-[acyl-carrier protein] + UDP-N-acetyl-alpha-D-glucosamine <=> Acyl-carrier protein + UDP-3-O-(3-hydroxytetradecanoyl)-N-acetylglucosamine (R04567, EC 2.3.1.129). Catalysed by UDP-N-acetylglucosamine acyltransferase: RTB9991CWPP_00030.
Step 2: UDP-3-O-(3-hydroxytetradecanoyl)-N-acetylglucosamine => UDP-3-O-(3-hydroxytetradecanoyl)-D-glucosamine. UDP-3-O-(3-hydroxytetradecanoyl)-N-acetylglucosamine + H2O <=> UDP-3-O-(3-hydroxytetradecanoyl)-D-glucosamine + Acetate (R04587, EC 3.5.1.108). Catalysed by UDP-3-O-[3-hydroxymyristoyl] N-acetylglucosamine deacetylase: lpxC (RTB9991CWPP_01200).
Step 3: UDP-3-O-(3-hydroxytetradecanoyl)-D-glucosamine => UDP-2,3-bis(3-hydroxytetradecanoyl)glucosamine. UDP-3-O-(3-hydroxytetradecanoyl)-D-glucosamine + (3R)-3-Hydroxytetradecanoyl-[acyl-carrier protein] <=> UDP-2,3-bis(3-hydroxytetradecanoyl)glucosamine + Acyl-carrier protein (R04550, EC 2.3.1.191). Catalysed by UDP-3-O-[3-hydroxymyristoyl] glucosamine N-acyltransferase: lpxD (RTB9991CWPP_00040).
Step 4: UDP-2,3-bis(3-hydroxytetradecanoyl)glucosamine => Lipid X. UDP-2,3-bis(3-hydroxytetradecanoyl)glucosamine + H2O <=> UMP + Lipid X (R04549, EC 3.6.1.54). Catalysed by UDP-2,3-diacylglucosamine hydrolase: RTB9991CWPP_03435.
Step 5: UDP-2,3-bis(3-hydroxytetradecanoyl)glucosamine + Lipid X => Lipid A disaccharide. UDP-2,3-bis(3-hydroxytetradecanoyl)glucosamine + Lipid X <=> UDP + Lipid A disaccharide (R04606, EC 2.4.1.182). Catalysed by lipid-A-disaccharide synthase: lpxB (RTB9991CWPP_01525).
Step 6: Lipid A disaccharide => 2,3,2'3'-Tetrakis(3-hydroxytetradecanoyl)-D-glucosaminyl-1,6-beta-D-glucosamine 1,4'-bisphosphate. ATP + Lipid A disaccharide <=> ADP + 2,3,2'3'-Tetrakis(3-hydroxytetradecanoyl)-D-glucosaminyl-1,6-beta-D-glucosamine 1,4'-bisphosphate (R04657, EC 2.7.1.130). Catalysed by tetraacyldisaccharide 4'-kinase: lpxK (RTB9991CWPP_03385).
Step 7: 2,3,2'3'-Tetrakis(3-hydroxytetradecanoyl)-D-glucosaminyl-1,6-beta-D-glucosamine 1,4'-bisphosphate => 3-Deoxy-D-manno-octulosonyl-lipid IV(A). 2,3,2'3'-Tetrakis(3-hydroxytetradecanoyl)-D-glucosaminyl-1,6-beta-D-glucosamine 1,4'-bisphosphate + CMP-3-deoxy-D-manno-octulosonate <=> 3-Deoxy-D-manno-octulosonyl-lipid IV(A) + CMP (R04658, EC 2.4.99.12). Catalysed by 3-deoxy-D-manno-octulosonic-acid transferase: RTB9991CWPP_00225.
Step 8: 3-Deoxy-D-manno-octulosonyl-lipid IV(A) => KDO2-lipid IVA. 3-Deoxy-D-manno-octulosonyl-lipid IV(A) + CMP-3-deoxy-D-manno-octulosonate <=> KDO2-lipid IVA + CMP (R05074, EC 2.4.99.13). Catalysed by 3-deoxy-D-manno-octulosonic-acid transferase: RTB9991CWPP_00225.
Step 9: KDO2-lipid IVA => Lauroyl-KDO2-lipid IV(A). Dodecanoyl-[acyl-carrier protein] + KDO2-lipid IVA <=> Lauroyl-KDO2-lipid IV(A) + Acyl-carrier protein (R05146, EC 2.3.1.241). Catalysed by Kdo2-lipid IVA lauroyltransferase/acyltransferase: RTB9991CWPP_03380.
Step 10: Lauroyl-KDO2-lipid IV(A) => KDO2-lipid A. Reaction R05075. No gene is listed for this step.

Further reactions
* D-Arabinose 5-phosphate => 3-Deoxy-D-manno-octulosonate 8-phosphate. 3-Deoxy-D-manno-octulosonate 8-phosphate + Orthophosphate <=> Phosphoenolpyruvate + D-Arabinose 5-phosphate + H2O (R03254, EC 2.5.1.55). Catalysed by 2-dehydro-3-deoxyphosphooctonate aldolase (KDO 8-P synthase): RTB9991CWPP_00330.
* 3-Deoxy-D-manno-octulosonate => CMP-3-deoxy-D-manno-octulosonate. CTP + 3-Deoxy-D-manno-octulosonate <=> Diphosphate + CMP-3-deoxy-D-manno-octulosonate (R03351, EC 2.7.7.38). Catalysed by 3-deoxy-manno-octulosonate cytidylyltransferase (CMP-KDO synthetase): RTB9991CWPP_01810.
* Octadecanoyl-[acyl-carrier protein] + H. pylori KDO2-lipid IVA <=> Stearoyl-KDO2-lipid IVA + Acyl-carrier protein (R12193, EC 2.3.1.-). Catalysed by Kdo2-lipid IVA lauroyltransferase/acyltransferase: RTB9991CWPP_03380.
* D-Arabinose 5-phosphate <=> D-Ribulose 5-phosphate (R01530, EC 5.3.1.13). Catalysed by arabinose-5-phosphate isomerase: RTB9991CWPP_02395.
* 3-Deoxy-D-manno-octulosonyl-lipid IV(A) + CMP-3-deoxy-D-manno-octulosonate <=> Di[3-deoxy-D-manno-octulosonyl]-lipid IV(A) + CMP (R06285, EC 2.4.99.13). Catalysed by 3-deoxy-D-manno-octulosonic-acid transferase: RTB9991CWPP_00225.

The pathway described above: Lipopolysaccharide biosynthesis - Rickettsia typhi B9991CWPP
KEGG pathway rtb00540
Class: Metabolism > Glycan biosynthesis and metabolism
